L-arginine degradation via ADI pathway in Anaerococcus obesiensis

Class: Amino-acid degradation. Proteins placed by automatic annotation (unreviewed entries).

Sub-pathway: carbamoyl phosphate from L-arginine
Step 1 of 2: arginine deiminase (EC 3.5.3.6). Genes: arcA (I6H46_00405, A0A7T7ZVK0)
  L-arginine + H2O = L-citrulline + NH4(+) [RHEA:19597]
